Phenylalanine, tyrosine and tryptophan biosynthesis - Ferriphaselus amnicola
KEGG pathway fam00400
Organism: Ferriphaselus amnicola (Prokaryotes > Bacteria > Betaproteobacteria > Ferriphaselus)
The steps and any description are KEGG's general ones. This genome's genes are matched to them by orthology.
Only part of this genome's gene assignments is listed here.
Class: Metabolism > Amino acid metabolism

Reactions:
* 3-Dehydroshikimate <=> Shikimate. Shikimate + NADP+ <=> 3-Dehydroshikimate + NADPH + H+ (R02413, EC 1.1.1.25). Catalysed by shikimate dehydrogenase: OYT1_ch1538.
* Shikimate => Shikimate 3-phosphate. ATP + Shikimate <=> ADP + Shikimate 3-phosphate (R02412, EC 2.7.1.71). Catalysed by shikimate kinase: OYT1_ch2488.
* Chorismate => Anthranilate. Chorismate + Ammonia <=> Anthranilate + Pyruvate + H2O (R00985, EC 4.1.3.27). Catalysed by anthranilate synthase component II: OYT1_ch0196.
* Chorismate => Anthranilate. Chorismate + L-Glutamine <=> Anthranilate + Pyruvate + L-Glutamate (R00986, EC 4.1.3.27). Catalysed by anthranilate synthase component II: OYT1_ch0196.
* Phenylpyruvate <=> L-Phenylalanine. L-Phenylalanine + 2-Oxoglutarate <=> Phenylpyruvate + L-Glutamate (R00694, EC 2.6.1.1, 2.6.1.9). Catalysed by aspartate aminotransferase: OYT1_ch1505; histidinol-phosphate aminotransferase: OYT1_ch0388, OYT1_ch1225.
* 3-(4-Hydroxyphenyl)pyruvate <=> L-Tyrosine. L-Tyrosine + 2-Oxoglutarate <=> 3-(4-Hydroxyphenyl)pyruvate + L-Glutamate (R00734, EC 2.6.1.1, 2.6.1.9). Catalysed by aspartate aminotransferase: OYT1_ch1505; histidinol-phosphate aminotransferase: OYT1_ch0388, OYT1_ch1225.

Modules complete in this genome:
* Shikimate pathway, phosphoenolpyruvate + erythrose-4P => chorismate (M00022)
* Tryptophan biosynthesis, chorismate => tryptophan (M00023)
